AGORA2 Odoribacter splanchnicus ERR1204067: Exchange/demand reaction
Organism: Odoribacter splanchnicus ERR1204067
101 reactions and 108 genes.
Reactions are grouped by the subsystem they have in other AGORA2 strains.

1. Demand for ATP, Cytosolic (DM_atp_c_)
   ATP + H2O => ADP + H+ + phosphate  (cytoplasm)

2. DNA replication (dreplication)
   => DNA replication  (cytoplasm)
   Genes: ERR1204067.contigs.RAST.CDS.1976 and ERR1204067.contigs.RAST.CDS.2880 and ERR1204067.contigs.RAST.CDS.3630 and ERR1204067.contigs.RAST.CDS.3860 and (ERR1204067.contigs.RAST.CDS.3406 or ERR1204067.contigs.RAST.CDS.2051) and (ERR1204067.contigs.RAST.CDS.1923 or ERR1204067.contigs.RAST.CDS.950 or ERR1204067.contigs.RAST.CDS.1055 or ERR1204067.contigs.RAST.CDS.1195 or ERR1204067.contigs.RAST.CDS.2928 or ERR1204067.contigs.RAST.CDS.24 or ERR1204067.contigs.RAST.CDS.1120) and unknown genes and ERR1204067.contigs.RAST.CDS.1049 and unknown gene and (ERR1204067.contigs.RAST.CDS.1614 or ERR1204067.contigs.RAST.CDS.3419) and ERR1204067.contigs.RAST.CDS.3321 and ERR1204067.contigs.RAST.CDS.2052 and unknown genes and ERR1204067.contigs.RAST.CDS.3692 and ERR1204067.contigs.RAST.CDS.2075 and (ERR1204067.contigs.RAST.CDS.3867 or ERR1204067.contigs.RAST.CDS.904) and ERR1204067.contigs.RAST.CDS.987 and (ERR1204067.contigs.RAST.CDS.412 or ERR1204067.contigs.RAST.CDS.1043) and unknown gene and ERR1204067.contigs.RAST.CDS.924 and unknown gene

3. Protein biosynthesis (pbiosynthesis)
   => Protein biosynthesis  (cytoplasm)
   Genes: ERR1204067.contigs.RAST.CDS.3155 and ERR1204067.contigs.RAST.CDS.3090 and ERR1204067.contigs.RAST.CDS.2832 and ERR1204067.contigs.RAST.CDS.3689 and ERR1204067.contigs.RAST.CDS.3151 and ERR1204067.contigs.RAST.CDS.3156 and ERR1204067.contigs.RAST.CDS.3146 and ERR1204067.contigs.RAST.CDS.44 and unknown gene and ERR1204067.contigs.RAST.CDS.994 and ERR1204067.contigs.RAST.CDS.3145 and ERR1204067.contigs.RAST.CDS.252 and ERR1204067.contigs.RAST.CDS.3131 and unknown gene and ERR1204067.contigs.RAST.CDS.3158 and ERR1204067.contigs.RAST.CDS.3157 and ERR1204067.contigs.RAST.CDS.3046 and unknown gene and ERR1204067.contigs.RAST.CDS.1467 and ERR1204067.contigs.RAST.CDS.3141 and ERR1204067.contigs.RAST.CDS.3237 and ERR1204067.contigs.RAST.CDS.1287 and ERR1204067.contigs.RAST.CDS.2354 and ERR1204067.contigs.RAST.CDS.201 and unknown gene and ERR1204067.contigs.RAST.CDS.3916 and ERR1204067.contigs.RAST.CDS.3047 and ERR1204067.contigs.RAST.CDS.3143 and ERR1204067.contigs.RAST.CDS.3138 and ERR1204067.contigs.RAST.CDS.2353 and ERR1204067.contigs.RAST.CDS.3150 and ERR1204067.contigs.RAST.CDS.2815 and ERR1204067.contigs.RAST.CDS.2361 and ERR1204067.contigs.RAST.CDS.1838 and ERR1204067.contigs.RAST.CDS.712 and ERR1204067.contigs.RAST.CDS.1307 and ERR1204067.contigs.RAST.CDS.3152 and ERR1204067.contigs.RAST.CDS.3129 and ERR1204067.contigs.RAST.CDS.3835 and ERR1204067.contigs.RAST.CDS.3154 and ERR1204067.contigs.RAST.CDS.3852 and ERR1204067.contigs.RAST.CDS.3691 and ERR1204067.contigs.RAST.CDS.3139 and ERR1204067.contigs.RAST.CDS.3133 and ERR1204067.contigs.RAST.CDS.3153 and ERR1204067.contigs.RAST.CDS.995 and ERR1204067.contigs.RAST.CDS.2352 and ERR1204067.contigs.RAST.CDS.3144 and ERR1204067.contigs.RAST.CDS.1796 and ERR1204067.contigs.RAST.CDS.3160 and ERR1204067.contigs.RAST.CDS.3853 and ERR1204067.contigs.RAST.CDS.3044 and ERR1204067.contigs.RAST.CDS.3132 and ERR1204067.contigs.RAST.CDS.1179 and ERR1204067.contigs.RAST.CDS.1797 and ERR1204067.contigs.RAST.CDS.1720 and ERR1204067.contigs.RAST.CDS.42 and ERR1204067.contigs.RAST.CDS.268 and ERR1204067.contigs.RAST.CDS.3134 and ERR1204067.contigs.RAST.CDS.263 and ERR1204067.contigs.RAST.CDS.2507 and ERR1204067.contigs.RAST.CDS.3161 and ERR1204067.contigs.RAST.CDS.3961 and ERR1204067.contigs.RAST.CDS.3148 and ERR1204067.contigs.RAST.CDS.1244 and ERR1204067.contigs.RAST.CDS.3313 and ERR1204067.contigs.RAST.CDS.3400 and ERR1204067.contigs.RAST.CDS.3147 and ERR1204067.contigs.RAST.CDS.43 and unknown gene and ERR1204067.contigs.RAST.CDS.1256 and ERR1204067.contigs.RAST.CDS.993 and ERR1204067.contigs.RAST.CDS.3140 and unknown genes and ERR1204067.contigs.RAST.CDS.3142 and ERR1204067.contigs.RAST.CDS.3851

4. RNA transcription (rtranscription)
   => RNA transcription  (cytoplasm)
   Genes: ERR1204067.contigs.RAST.CDS.2350 and (ERR1204067.contigs.RAST.CDS.2511 or ERR1204067.contigs.RAST.CDS.1083) and ERR1204067.contigs.RAST.CDS.3819 and ERR1204067.contigs.RAST.CDS.416 and ERR1204067.contigs.RAST.CDS.223 and ERR1204067.contigs.RAST.CDS.281 and unknown genes and ERR1204067.contigs.RAST.CDS.1324 and ERR1204067.contigs.RAST.CDS.2351 and unknown gene and ERR1204067.contigs.RAST.CDS.3130 and (ERR1204067.contigs.RAST.CDS.1719 or ERR1204067.contigs.RAST.CDS.548)

Boundary reactions, cytoplasm, leaves the system: 4-Hydroxy-benzyl alcohol; 5-deoxyribose.

Boundary reactions, cytoplasm, both ways: 4,5-dihydroxy-2,3-pentanedione; Produced biomass.

Boundary reactions, extracellular, both ways: 1,2-Diacyl-sn-glycerol (dioctadecanoyl, n-C18:0); meso-2,6-Diaminoheptanedioate; 4-Aminobutanoate; Acetate; Adenosylcobalamin; D-alanine; L-alanine; L-alanyl-L-aspartate; L-alanyl-L-glutamine; L-alanyl-L-glutamate; L-alanylglycine; L-alanyl-L-histidine; L-alanyl-L-leucine; L-alanyl-L-threonine; L-arabinose; Arabinotriose; Butyrate; calcium(2+); Cob(I)alamin; Cob(II)alamin; Cadmium; L-cysteinylglycine; Chloride; Carbon dioxide; Co2+; chromate; Cu2+; Dextrin; Fe2+; Fe3+; Formate; Fumarate; glycolaldehyde; D-glucose; L-glutamate; Glycyl-L-asparagine; Glycyl-L-aspartate; glycine betaine; Glycerol; Glycerol 3-phosphate; Gly-Cys; Glycyl-L-glutamine; Glycyl-L-glutamate; Glycylleucine; Glycyl-L-methionine; Glycylphenylalanine; Glycylproline; Glycyl-L-tyrosine; proton; Hydrogen; Water; Hg2+; Indole; Isobutyrate, 2-Methylpropanoate; Isocaproate; Isovalerate, 3-Methylbutanoate; potassium; D-lactate; Lactose; L-leucine; L-lysine; L-malate; D-Mannose; mannotriose (beta-1,4); L-methionine; L-methionyl-L-alanine; magnesium; Mn2+; Sodium; Ammonium; O2; Ornithine; Lead; L-phenylalanine; Protoheme; hydrogenphosphate; Propionate; Diphosphate; L-proline; L-serine; Siroheme; sulfate; Spermidine; Succinate; Thiamin; L-threonine; L-tryptophan; tetradecanoate (n-C14:0); L-tyrosine; Urea; L-valine; Xanthine; Zinc.

Genes: ERR1204067.contigs.RAST.CDS.1976, ERR1204067.contigs.RAST.CDS.2880, ERR1204067.contigs.RAST.CDS.3630, ERR1204067.contigs.RAST.CDS.3860, ERR1204067.contigs.RAST.CDS.3406, ERR1204067.contigs.RAST.CDS.2051, ERR1204067.contigs.RAST.CDS.1923, ERR1204067.contigs.RAST.CDS.950, ERR1204067.contigs.RAST.CDS.1055, ERR1204067.contigs.RAST.CDS.1195, ERR1204067.contigs.RAST.CDS.2928, ERR1204067.contigs.RAST.CDS.24, ERR1204067.contigs.RAST.CDS.1120, ERR1204067.contigs.RAST.CDS.1049, ERR1204067.contigs.RAST.CDS.1614, ERR1204067.contigs.RAST.CDS.3419, ERR1204067.contigs.RAST.CDS.3321, ERR1204067.contigs.RAST.CDS.2052, ERR1204067.contigs.RAST.CDS.3692, ERR1204067.contigs.RAST.CDS.2075, ERR1204067.contigs.RAST.CDS.3867, ERR1204067.contigs.RAST.CDS.904, ERR1204067.contigs.RAST.CDS.987, ERR1204067.contigs.RAST.CDS.412, ERR1204067.contigs.RAST.CDS.1043, ERR1204067.contigs.RAST.CDS.924, ERR1204067.contigs.RAST.CDS.3155, ERR1204067.contigs.RAST.CDS.3090, ERR1204067.contigs.RAST.CDS.2832, ERR1204067.contigs.RAST.CDS.3689, ERR1204067.contigs.RAST.CDS.3151, ERR1204067.contigs.RAST.CDS.3156, ERR1204067.contigs.RAST.CDS.3146, ERR1204067.contigs.RAST.CDS.44, ERR1204067.contigs.RAST.CDS.994, ERR1204067.contigs.RAST.CDS.3145, ERR1204067.contigs.RAST.CDS.252, ERR1204067.contigs.RAST.CDS.3131, ERR1204067.contigs.RAST.CDS.3158, ERR1204067.contigs.RAST.CDS.3157, ERR1204067.contigs.RAST.CDS.3046, ERR1204067.contigs.RAST.CDS.1467, ERR1204067.contigs.RAST.CDS.3141, ERR1204067.contigs.RAST.CDS.3237, ERR1204067.contigs.RAST.CDS.1287, ERR1204067.contigs.RAST.CDS.2354, ERR1204067.contigs.RAST.CDS.201, ERR1204067.contigs.RAST.CDS.3916, ERR1204067.contigs.RAST.CDS.3047, ERR1204067.contigs.RAST.CDS.3143, ERR1204067.contigs.RAST.CDS.3138, ERR1204067.contigs.RAST.CDS.2353, ERR1204067.contigs.RAST.CDS.3150, ERR1204067.contigs.RAST.CDS.2815, ERR1204067.contigs.RAST.CDS.2361, ERR1204067.contigs.RAST.CDS.1838, ERR1204067.contigs.RAST.CDS.712, ERR1204067.contigs.RAST.CDS.1307, ERR1204067.contigs.RAST.CDS.3152, ERR1204067.contigs.RAST.CDS.3129, ERR1204067.contigs.RAST.CDS.3835, ERR1204067.contigs.RAST.CDS.3154, ERR1204067.contigs.RAST.CDS.3852, ERR1204067.contigs.RAST.CDS.3691, ERR1204067.contigs.RAST.CDS.3139, ERR1204067.contigs.RAST.CDS.3133, ERR1204067.contigs.RAST.CDS.3153, ERR1204067.contigs.RAST.CDS.995, ERR1204067.contigs.RAST.CDS.2352, ERR1204067.contigs.RAST.CDS.3144, ERR1204067.contigs.RAST.CDS.1796, ERR1204067.contigs.RAST.CDS.3160, ERR1204067.contigs.RAST.CDS.3853, ERR1204067.contigs.RAST.CDS.3044, ERR1204067.contigs.RAST.CDS.3132, ERR1204067.contigs.RAST.CDS.1179, ERR1204067.contigs.RAST.CDS.1797, ERR1204067.contigs.RAST.CDS.1720, ERR1204067.contigs.RAST.CDS.42, ERR1204067.contigs.RAST.CDS.268, ERR1204067.contigs.RAST.CDS.3134, ERR1204067.contigs.RAST.CDS.263, ERR1204067.contigs.RAST.CDS.2507, ERR1204067.contigs.RAST.CDS.3161, ERR1204067.contigs.RAST.CDS.3961, ERR1204067.contigs.RAST.CDS.3148, ERR1204067.contigs.RAST.CDS.1244, ERR1204067.contigs.RAST.CDS.3313, ERR1204067.contigs.RAST.CDS.3400, ERR1204067.contigs.RAST.CDS.3147, ERR1204067.contigs.RAST.CDS.43, ERR1204067.contigs.RAST.CDS.1256, ERR1204067.contigs.RAST.CDS.993, ERR1204067.contigs.RAST.CDS.3140, ERR1204067.contigs.RAST.CDS.3142, ERR1204067.contigs.RAST.CDS.3851, ERR1204067.contigs.RAST.CDS.2350, ERR1204067.contigs.RAST.CDS.2511, ERR1204067.contigs.RAST.CDS.1083, ERR1204067.contigs.RAST.CDS.3819, ERR1204067.contigs.RAST.CDS.416, ERR1204067.contigs.RAST.CDS.223, ERR1204067.contigs.RAST.CDS.281, ERR1204067.contigs.RAST.CDS.1324, ERR1204067.contigs.RAST.CDS.2351, ERR1204067.contigs.RAST.CDS.3130, ERR1204067.contigs.RAST.CDS.1719, ERR1204067.contigs.RAST.CDS.548